# Protein biosynthesis > ribosome biogenesis > rRNA biosynthesis > ITS1 rRNA removal > pre-rRNA cleavage factor (SLX9)

Organism: Lotus japonicus
Source: MapMan bin assignment (PLAZA 5.0)

Genes assigned to this bin (2):
- Lj3g0023632
- Lj5g0000760

Identifier: 17.1.1.8.2
Parent bin: Protein biosynthesis > ribosome biogenesis > rRNA biosynthesis > ITS1 rRNA removal
